Organism: Arabidopsis thaliana
Source: PlantRegMap
Method: promoter motif matches that lie in conserved elements or pass the FunTFBS conservation filter

Targets with a functional binding site (FunTFBS) (21):
ABCI18 AT1G29090 AT1G50750 AT2G41473 AT4G36560 AT5G03837 AT5G45220 ATHB54 AUR1 EMB1303 G6PD3 IP5PII ITPK1 KAT2 LOL1 LSM6B PHT2;1 SWI1 TOZ UBQ10 WRKY58

Targets with a motif in a conserved element (193):
ABCG14 ABCG25 ABCG6 ACD32.1 ADK1 AFP1 AFP2 AGL26 AGL43 AIR9 AO1 AOC1 ARGOS ARL ASN1 AT1G02080 AT1G05136 AT1G06470 AT1G06830 AT1G10390 AT1G13485 AT1G17230 AT1G21340 AT1G23880 AT1G29080
AT1G48560 AT1G48640 AT1G51210 AT1G55200 AT1G55530 AT1G64450 AT1G68180 AT1G69520 AT1G77170 AT1G77480 AT2G01370 AT2G03470 AT2G04795 AT2G05330 AT2G07140 AT2G07721 AT2G07756 AT2G07798 AT2G16230 AT2G16940 AT2G17150 AT2G22790 AT2G28080 AT2G30730 AT2G32090
AT2G38465 AT2G38660 AT2G39420 AT2G40200 AT2G47310 AT3G02450 AT3G05260 AT3G10840 AT3G10845 AT3G12320 AT3G13070 AT3G13140 AT3G13403 AT3G13404 AT3G13500 AT3G14410 AT3G17400 AT3G18320 AT3G20030 AT3G24180 AT3G26870 AT3G43400 AT3G46310 AT3G49744 AT3G54910
AT3G55190 AT3G55605 AT3G55860 AT3G60805 AT3G60810 AT4G05080 AT4G05494 AT4G12600 AT4G15160 AT4G15680 AT4G16840 AT4G18820 AT4G21250 AT4G21870 AT4G21880 AT4G23050 AT4G26005 AT4G26010 AT4G26488 AT4G35710 AT4G36100 AT4G36860 AT4G38060 AT4G39745 AT5G01860
AT5G03500 AT5G03668 AT5G03820 AT5G04780 AT5G05010 AT5G08270 AT5G10130 AT5G12010 AT5G14020 AT5G19340 AT5G19890 AT5G20190 AT5G22870 AT5G26360 AT5G28040 AT5G28310 AT5G35732 AT5G45690 AT5G48510 AT5G48530 AT5G50890 AT5G51055 AT5G51190 AT5G57391 AT5G59450
AT5G59840 ATCG00260 ATMG00190 ATMG00630 ATMG01100 ATVPS33 BCS1 BRH1 BSK3 BUG22 CDKE;1 CHL-CPN10 CIPK25 DIP2 DRB5 DUR eIFiso4G1 EM1 emb1703 ERF73 FLA17 GAUT7 GDU7 GOX2 GRF3
HAT22 HISN6B iPGAM1 LHB1B1 LLG3 LSH6 MIR169b MTO3 MYB20 NRAMP6 NRT1:2 NUDT21 NUDX25 PMR6 POLA2 POLGAMMA2 PRXR1 PSP PUP14 PXN PYL4 QWRF2 RABA1g RALF23 RH39
RIC5 RL6 RLK902 RPP27 RTFL15 SCPL45 SHW1 SPY SRS8 STP4 SULTR4;1 SWEET10 TAPX TRM19 TUA4 UMAMIT10 YSL1 ZFP10

Regulon: FBH4 targets
Transcription factor gene: AT2G42280
Family: bHLH
Product: basic helix-loop-helix (bHLH) DNA-binding superfamily protein
